TRNA-queuosine biosynthesis in Sphingomonas endophytica

Class: tRNA modification. Proteins placed by automatic annotation (unreviewed entries).

Member: preQ1 synthase (EC 1.7.1.13). Genes: queF (NS334_05440, A0A147I6D9)
  7-aminomethyl-7-carbaguanine + 2 NADP(+) = 7-cyano-7-carbaguanine + 2 NADPH + 3 H(+) [RHEA:13409]
Member: tRNA-guanosine(34) preQ1 transglycosylase (EC 2.4.2.29). Genes: tgt (NS334_01035, A0A147I9W9)
  7-aminomethyl-7-carbaguanine + guanosine(34) in tRNA = 7-aminomethyl-7-carbaguanosine(34) in tRNA + guanine [RHEA:24104]
Member: S-adenosylmethionine:tRNA ribosyltransferase-isomerase (EC 2.4.99.17). Genes: queA (NS334_05575, A0A147I6H5)
  7-aminomethyl-7-carbaguanosine(34) in tRNA + S-adenosyl-L-methionine = epoxyqueuosine(34) in tRNA + adenine + L-methionine + 2 H(+) [RHEA:32155]
Member: epoxyqueuosine reductase (EC 1.17.99.6). Genes: queH (NS334_07765, A0A147I4H1)
  epoxyqueuosine(34) in tRNA + AH2 = queuosine(34) in tRNA + A + H2O [RHEA:32159]
